Pathway: Quorum sensing - Methylorubrum sp. GM97
KEGG pathway metq02024
Organism: Methylorubrum sp. GM97 (Prokaryotes > Bacteria > Alphaproteobacteria > Methylorubrum)
Derived from the reference map by orthology, which does not show that the pathway is active here.
Only part of this genome's gene assignments is listed here.
Class: Cellular Processes > Cellular community - prokaryotes

Quorum sensing (QS) is a regulatory system that allows bacteria to share information about cell density and adjust gene expression accordingly. All QS bacteria produce and release chemical signal molecules called autoinducers (AIs) that increase in concentration as a function of cell density. The most commonly studied AIs belong to one of the following three categories: acylated homoserine lactones, also referred to as AI-1, used by Gram-negative bacteria; peptide signals, used by Gram-positive bacteria; and AI-2, used by both Gram-negative and Gram-positive bacteria. QS can be divided into at least 4 steps: production of AIs by the bacterial cell; release of AIs, either actively or passively, into the surrounding environment; recognition of AIs by specific receptors; and leading to changes in gene regulation once they exceed a threshold concentration. The processes controlled by QS include virulence, competence, conjugation, antibiotic production, motility, sporulation, and biofilm formation.

[Genes]
  MSPGM_17480: long-chain-fatty-acid---CoA ligase [K01897; EC 6.2.1.3]
  fadD_2 (MSPGM_36360): long-chain-fatty-acid---CoA ligase [K01897; EC 6.2.1.3]
  secB (MSPGM_14880): preprotein translocase subunit SecB [K03071]
  MSPGM_39920: hypothetical protein [K03073]
  prlA (MSPGM_21630): preprotein translocase subunit SecY [K03076]
  ffh (MSPGM_05460): signal recognition particle subunit SRP54 [K03106; EC 3.6.5.4]
  yidC (MSPGM_23340): YidC/Oxa1 family membrane protein insertase [K03217]
  hfq (MSPGM_27810): host factor-I protein [K03666]
  ribD (MSPGM_31300): diaminohydroxyphosphoribosylaminopyrimidine deaminase / 5-amino-6-(5-phosphoribosylamino)uracil reductase [K11752; EC 3.5.4.26, 1.1.1.193]
  secD (MSPGM_42300): SecD/SecF fusion protein [K12257]
  OppB (MSPGM_42770): oligopeptide transport system permease protein [K15581]
